Flavobacterium_frigidarium_S25_bc21__testmultiplegenomes.RAST.fbamodel (TheMEMOLab/SalmonMicrobialGenomeAtlas_SMGA): Fatty Acid Degradation
Organism: Flavobacterium frigidarium
11 reactions and 8 genes.
The model file names no subsystems; reactions are grouped by the subsystem or pathway that their identifiers have in BiGG, VMH, KEGG or MetaCyc, so a group may be only a fragment of its pathway.

1. Acetyl-CoA:acetyl-CoA C-acetyltransferase (rxn00178_c0), EC 2.3.1.9
   2 Acetyl-CoA => CoA + Acetoacetyl-CoA  (cytosol_0)
   Genes: Flavobacterium_frigidarium_S25_bc21__testmultiplegenomes.RAST.CDS.2960

2. (S)-3-Hydroxybutanoyl-CoA:NAD+ oxidoreductase (rxn01451_c0), EC 1.1.1.211, 1.1.1.35
   NAD + (S)-3-Hydroxybutyryl-CoA <=> NADH + H+ + Acetoacetyl-CoA  (cytosol_0)
   Genes: Flavobacterium_frigidarium_S25_bc21__testmultiplegenomes.RAST.CDS.2951 or Flavobacterium_frigidarium_S25_bc21__testmultiplegenomes.RAST.CDS.1627 or Flavobacterium_frigidarium_S25_bc21__testmultiplegenomes.RAST.CDS.691

3. (S)-3-Hydroxybutanoyl-CoA hydro-lyase (rxn02167_c0), EC 4.2.1.-, 4.2.1.17, 4.2.1.55
   (S)-3-Hydroxybutyryl-CoA => H2O + Crotonyl-CoA  (cytosol_0)
   Genes: Flavobacterium_frigidarium_S25_bc21__testmultiplegenomes.RAST.CDS.1627

4. Butanoyl-CoA:oxygen 2-oxidoreductase (rxn00872_c0), EC 1.3.3.6, 1.3.8.1, 1.3.99.-
   Crotonyl-CoA + FADH2 => FAD + H+ + Butyryl-CoA  (cytosol_0)
   Genes: Flavobacterium_frigidarium_S25_bc21__testmultiplegenomes.RAST.CDS.1168 or (Flavobacterium_frigidarium_S25_bc21__testmultiplegenomes.RAST.CDS.2394 or Flavobacterium_frigidarium_S25_bc21__testmultiplegenomes.RAST.CDS.345)

5. Octanoyl-CoA:oxygen 2-oxidoreductase (rxn02679_c0), EC 1.3.3.6, 1.3.99.-, 1.3.99.13
   FAD + H+ + Octanoyl-CoA <=> FADH2 + (2E)-Octenoyl-CoA  (cytosol_0)
   Genes: Flavobacterium_frigidarium_S25_bc21__testmultiplegenomes.RAST.CDS.1168 or (Flavobacterium_frigidarium_S25_bc21__testmultiplegenomes.RAST.CDS.345 or Flavobacterium_frigidarium_S25_bc21__testmultiplegenomes.RAST.CDS.2394)

6. Lauroyl-CoA:(acceptor) 2,3-oxidoreductase (rxn02720_c0), EC 1.3.3.6, 1.3.99.-, 1.3.99.13
   FAD + H+ + Lauroyl-CoA <=> FADH2 + (2E)-Dodecenoyl-CoA  (cytosol_0)
   Genes: Flavobacterium_frigidarium_S25_bc21__testmultiplegenomes.RAST.CDS.1168 or (Flavobacterium_frigidarium_S25_bc21__testmultiplegenomes.RAST.CDS.2394 or Flavobacterium_frigidarium_S25_bc21__testmultiplegenomes.RAST.CDS.345)

7. Decanoyl-CoA:(acceptor) 2,3-oxidoreductase (rxn03253_c0), EC 1.3.3.6, 1.3.99.-, 1.3.99.13
   FAD + H+ + Decanoyl-CoA <=> FADH2 + (2E)-Decenoyl-CoA  (cytosol_0)
   Genes: Flavobacterium_frigidarium_S25_bc21__testmultiplegenomes.RAST.CDS.1168 or (Flavobacterium_frigidarium_S25_bc21__testmultiplegenomes.RAST.CDS.2394 or Flavobacterium_frigidarium_S25_bc21__testmultiplegenomes.RAST.CDS.345)

8. Glutaryl-CoA:(acceptor) 2,3-oxidoreductase (decarboxylating) (rxn01802_c0), EC 1.3.99.7
   FAD + H+ + Glutaryl-CoA => CO2 + Crotonyl-CoA + FADH2  (cytosol_0)
   Genes: (Flavobacterium_frigidarium_S25_bc21__testmultiplegenomes.RAST.CDS.345 or Flavobacterium_frigidarium_S25_bc21__testmultiplegenomes.RAST.CDS.2394) or Flavobacterium_frigidarium_S25_bc21__testmultiplegenomes.RAST.CDS.1457

9. Tetradecanoyl-CoA:(acceptor) 2,3-oxidoreductase (rxn02803_c0), EC 1.3.3.6, 1.3.99.-, 1.3.99.13
   FAD + H+ + Myristoyl-CoA <=> FADH2 + (2E)-Tetradecenoyl-CoA  (cytosol_0)
   Genes: Flavobacterium_frigidarium_S25_bc21__testmultiplegenomes.RAST.CDS.345 or Flavobacterium_frigidarium_S25_bc21__testmultiplegenomes.RAST.CDS.2394

10. Palmitoyl-CoA:oxygen 2-oxidoreductase (rxn00946_c0), EC 1.3.3.6, 1.3.8.9, 1.3.99.-
   FAD + H+ + Palmitoyl-CoA <=> FADH2 + (2E)-Hexadecenoyl-CoA  (cytosol_0)
   Genes: Flavobacterium_frigidarium_S25_bc21__testmultiplegenomes.RAST.CDS.1168 or (Flavobacterium_frigidarium_S25_bc21__testmultiplegenomes.RAST.CDS.345 or Flavobacterium_frigidarium_S25_bc21__testmultiplegenomes.RAST.CDS.2394)

11. Hexanoyl-CoA:(acceptor) 2,3-oxidoreductase (rxn03251_c0), EC 1.3.3.6, 1.3.8.1, 1.3.99.-
   FAD + H+ + Hexanoyl-CoA <=> FADH2 + (2E)-Hexenoyl-CoA  (cytosol_0)
   Genes: Flavobacterium_frigidarium_S25_bc21__testmultiplegenomes.RAST.CDS.1168 or (Flavobacterium_frigidarium_S25_bc21__testmultiplegenomes.RAST.CDS.345 or Flavobacterium_frigidarium_S25_bc21__testmultiplegenomes.RAST.CDS.2394)